Organism: Trichoderma citrinoviride. Proteins placed by automatic annotation (unreviewed entries).

Member: very-long-chain (3R)-3-hydroxyacyl-CoA dehydratase (EC 4.2.1.134). Genes: BBK36DRAFT_1124408 (A0A2T4B4Z5)
  a very-long-chain (3R)-3-hydroxyacyl-CoA = a very-long-chain (2E)-enoyl-CoA + H2O [RHEA:45812]
Member: very-long-chain 3-oxoacyl-CoA reductase (EC 1.1.1.330). Genes: BBK36DRAFT_1142716 (A0A2T4B619)
  a very-long-chain (3R)-3-hydroxyacyl-CoA + NADP(+) = a very-long-chain 3-oxoacyl-CoA + NADPH + H(+) [RHEA:48680]

Pathway: fatty acid biosynthesis (lipid metabolism) in Trichoderma citrinoviride.
